A KEGG organism pathway
Organism: Neisseria chenwenguii (Prokaryotes > Bacteria > Betaproteobacteria > Neisseria)
Genes are placed on KEGG's reference pathway by orthology. The organism may not use every step.

Interactions and regulation (reference wiring, genes placed by orthology)
Sulfate/Thiosulfate is linked to the complex of BG910_00125 [cysA] + cysW + cysT + BG910_11700 [cysP]/BG910_11695 [cysP] (relation type not given).
Capsular polysaccharide is linked to the complex of BG910_07115 [kpsM] + BG910_07120 [kpsT] + BG910_07110 [kpsE] (relation type not given).
Molybdate is linked to the complex of BG910_01165 [modC] + modB + modA (relation type not given).
L-Cystine is linked to the complex of BG910_02150 [tcyC] + BG910_02155 [tcyB] + BG910_02160 [tcyA] (relation type not given).
Lipoprotein is linked to the complex of lolD + BG910_11600 [lolC_E_F]/BG910_11610 [lolC_E_F] (relation type not given).
Putrescine is linked to the complex of BG910_02520 [potI] + BG910_02510 [potG] + BG910_07780 [potF]/BG910_09125 [potF] + BG910_02515 [potH] (relation type not given).
Lipopolysaccharide is linked to the complex of lptB + lptG + lptF (relation type not given).
Betaine/Choline/L-Proline is linked to the complex of BG910_00365 [opuA] + BG910_00375 [opuC] (relation type not given).
D-Methionine is linked to the complex of BG910_09420 [metN] + BG910_09425 [metI] + BG910_09430 [metQ] (relation type not given).
Phospholipid is linked to the complex of BG910_06350 [mlaF] + BG910_06340 [mlaE] + BG910_00255 [mlaC]/BG910_06330 [mlaC] + mlaD + BG910_06325 [mlaB] (relation type not given).
Coelichelin/Fe-enterobactin is linked to the complex of BG910_10450 [fagD] + BG910_10445 [fepD] + BG910_10430 [fepC] + BG910_10435 [fepG]/BG910_10440 [fepG] (relation type not given).
Fe(III)hydroxamate is linked to the complex of BG910_11640 [fhuD] + BG910_11645 [fhuB] + BG910_11635 [fhuC] (relation type not given).
Biotin is linked to BG910_09390 [bioY] (relation type not given).
Biotin is linked to BG910_09390 [bioY] (relation type not given).

Genes
BG910_11700: sulfate ABC transporter substrate-binding protein [K02048]
BG910_11695: sulfate ABC transporter substrate-binding protein [K02048]
cysT (BG910_00115): sulfate ABC transporter permease subunit CysT [K02046]
cysW (BG910_00120): sulfate ABC transporter permease subunit CysW [K02047]
BG910_00125: sulfate ABC transporter ATP-binding protein [K02045; EC 7.3.2.3]
modA (BG910_01175): molybdate ABC transporter substrate-binding protein [K02020]
modB (BG910_01170): molybdate ABC transporter permease subunit [K02018]
BG910_01165: Fe3+/spermidine/putrescine ABC transporter ATP-binding protein [K02017; EC 7.3.2.5]
BG910_07780: polyamine ABC transporter substrate-binding protein [K11073]
BG910_09125: polyamine ABC transporter substrate-binding protein [K11073]
BG910_02520: polyamine ABC transporter permease [K11074]
BG910_02515: putrescine/spermidine ABC transporter permease [K11075]
BG910_02510: polyamine ABC transporter ATP-binding protein [K11076; EC 7.6.2.16]
BG910_00375: glycine/betaine ABC transporter permease [K05845]
BG910_00365: proline/glycine betaine ABC transporter ATP-binding protein [K05847; EC 7.6.2.9]
BG910_00255: toluene tolerance protein [K07323]
BG910_06330: transporter [K07323]
mlaD (BG910_06335): outer membrane lipid asymmetry maintenance protein MlaD [K02067]
BG910_06340: ABC transporter permease [K02066]
BG910_06325: sulfate transporter [K07122]
BG910_06350: ABC transporter ATP-binding protein [K02065]
BG910_02160: amino acid ABC transporter substrate-binding protein [K02424]
BG910_02155: cysteine ABC transporter permease [K10009]
BG910_02150: polar amino acid ABC transporter ATP-binding protein [K10010; EC 7.4.2.1]
BG910_09430: hypothetical protein [K02073]
BG910_09425: methionine ABC transporter ATP-binding protein [K02072]
BG910_09420: ABC transporter [K02071]
BG910_03275: ABC transporter substrate-binding protein [K13893]
BG910_08890: microcin ABC transporter permease [K13894]
BG910_08895: peptide ABC transporter permease [K13895]
BG910_08905: microcin ABC transporter ATP-binding protein [K13896]
BG910_10450: iron-siderophore ABC transporter substrate-binding protein [K25286]
BG910_10445: iron ABC transporter permease [K23186]
BG910_10435: iron transporter [K23187]
BG910_10440: hypothetical protein [K23187]
BG910_10430: cobalamin/Fe(3+)-siderophore ABC transporter ATP-binding protein [K23188; EC 7.2.2.17, 7.2.2.-]
BG910_11640: ferrichrome ABC transporter substrate-binding protein [K23227]
BG910_11645: Fe3+-hydroxamate ABC transporter permease FhuB [K23228]
BG910_11635: iron-hydroxamate transporter ATP-binding subunit [K10829; EC 7.2.2.16]
BG910_09390: biotin transporter BioY [K03523]
BG910_07110: capsule biosynthesis protein [K10107]
BG910_07115: sugar ABC transporter permease [K09688]
BG910_07120: ATP-binding protein [K09689; EC 7.6.2.12]
BG910_11600: lipoprotein-releasing system transmembrane subunit LolC [K09808]
BG910_11610: lipoprotein-releasing system transmembrane subunit LolC [K09808]
lolD (BG910_11605): lipoprotein-releasing system ATP-binding protein LolD [K09810; EC 7.6.2.-]
lolD (BG910_11615): lipoprotein-releasing system ATP-binding protein LolD [K09810; EC 7.6.2.-]
lptF (BG910_01065): LPS export ABC transporter permease LptF [K07091]
lptG (BG910_01060): LPS export ABC transporter permease LptG [K11720]
lptB (BG910_06655): LPS export ABC transporter ATP-binding protein [K06861; EC 7.5.2.5]
BG910_09205: hypothetical protein [K19341]
BG910_09200: ABC transporter ATP-binding protein [K19340]
ftsX (BG910_05520): cell division protein FtsX [K09811]
BG910_05525: cell division ATP-binding protein FtsE [K09812]
msbA (BG910_03765): lipid A export permease/ATP-binding protein MsbA [K11085; EC 7.5.2.6]
BG910_05480: ABC transporter ATP-binding protein [K13409]
BG910_05990: multidrug ABC transporter ATP-binding protein [K18893]
BG910_10330: macrolide ABC transporter permease/ATP-binding protein MacB [K05685; EC 7.6.2.-]
BG910_00070: ABC transporter permease [K02471]

This pathway is ABC transporters - Neisseria chenwenguii.
KEGG pathway nei02010
Class: Environmental Information Processing > Membrane transport

The ATP-binding cassette (ABC) transporters form one of the largest known protein families, and are widespread in bacteria, archaea, and eukaryotes. They couple ATP hydrolysis to active transport of a wide variety of substrates such as ions, sugars, lipids, sterols, peptides, proteins, and drugs. The structure of a prokaryotic ABC transporter usually consists of three components; typically two integral membrane proteins each having six transmembrane segments, two peripheral proteins that bind and hydrolyze ATP, and a periplasmic (or lipoprotein) substrate-binding protein. Many of the genes for the three components form operons as in fact observed in many bacterial and archaeal genomes. On the other hand, in a typical eukaryotic ABC transporter, the membrane spanning protein and the ATP-binding protein are fused, forming a multi-domain protein with the membrane-spanning domain (MSD) and the nucleotide-binding domain (NBD).
